Folate biosynthesis - Rathayibacter toxicus WAC3373
KEGG pathway rtc00790
Organism: Rathayibacter toxicus WAC3373 (Prokaryotes > Bacteria > Actinomycetota > Rathayibacter)
The steps and any description are KEGG's general ones. This genome's genes are matched to them by orthology.
Class: Metabolism > Metabolism of cofactors and vitamins

## Molybdenum cofactor biosynthesis, GTP => molybdenum cofactor (module M00880, partly present)
1. GTP => (8S)-3',8-Cyclo-7,8-dihydroguanosine 5'-triphosphate. GTP + S-Adenosyl-L-methionine + Reduced acceptor <=> (8S)-3',8-Cyclo-7,8-dihydroguanosine 5'-triphosphate + 5'-Deoxyadenosine + L-Methionine + Acceptor (R09394, EC 4.1.99.22). Catalysed by GTP 3',8-cyclase: APU90_00930.
2. (8S)-3',8-Cyclo-7,8-dihydroguanosine 5'-triphosphate => Precursor Z. (8S)-3',8-Cyclo-7,8-dihydroguanosine 5'-triphosphate + H2O <=> Precursor Z + Diphosphate (R11372, EC 4.6.1.17). Catalysed by cyclic pyranopterin monophosphate synthase: APU90_00940.
3. Precursor Z => Molybdopterin. Precursor Z + 2 Thiocarboxy-[sulfur-carrier protein] <=> Molybdopterin + 2 Sulfur-carrier protein (R09395, EC 2.8.1.12). Catalysed by molybdopterin synthase catalytic subunit: APU90_00950.
4. Molybdopterin => Adenylated molybdopterin. Reaction R09726. No gene is listed for this step.
5. Adenylated molybdopterin => Molybdoenzyme molybdenum cofactor. Adenylated molybdopterin + Molybdate <=> Molybdoenzyme molybdenum cofactor + AMP + H2O (R09735, EC 2.10.1.1). Catalysed by molybdopterin molybdotransferase: APU90_00935.

## Further reactions
GTP => Formamidopyrimidine nucleoside triphosphate. GTP + H2O <=> Formamidopyrimidine nucleoside triphosphate (R00428, EC 3.5.4.16). Catalysed by GTP cyclohydrolase IA: APU90_06655.
Formamidopyrimidine nucleoside triphosphate => 2,5-Diaminopyrimidine nucleoside triphosphate. Formamidopyrimidine nucleoside triphosphate + H2O <=> 2,5-Diaminopyrimidine nucleoside triphosphate + Formate (R05046, EC 3.5.4.16). Catalysed by GTP cyclohydrolase IA: APU90_06655.
2,5-Diaminopyrimidine nucleoside triphosphate <=> 2,5-Diamino-6-(5'-triphosphoryl-3',4'-trihydroxy-2'-oxopentyl)-amino-4-oxopyrimidine (R05048, EC 3.5.4.16). Catalysed by GTP cyclohydrolase IA: APU90_06655.
2,5-Diamino-6-(5'-triphosphoryl-3',4'-trihydroxy-2'-oxopentyl)-amino-4-oxopyrimidine => 7,8-Dihydroneopterin 3'-triphosphate. 7,8-Dihydroneopterin 3'-triphosphate + H2O <=> 2,5-Diamino-6-(5'-triphosphoryl-3',4'-trihydroxy-2'-oxopentyl)-amino-4-oxopyrimidine (R04639, EC 3.5.4.16). Catalysed by GTP cyclohydrolase IA: APU90_06655.
7,8-Dihydroneopterin => 6-(Hydroxymethyl)-7,8-dihydropterin. 7,8-Dihydroneopterin <=> Glycolaldehyde + 6-(Hydroxymethyl)-7,8-dihydropterin (R03504, EC 4.1.2.25). Catalysed by 7,8-dihydroneopterin aldolase/epimerase/oxygenase: APU90_06665.
6-(Hydroxymethyl)-7,8-dihydropterin => Dihydropteroate. 6-(Hydroxymethyl)-7,8-dihydropterin + 4-Aminobenzoate <=> Dihydropteroate + H2O (R03066, EC 2.5.1.15). Catalysed by dihydropteroate synthase: APU90_06660.
6-Hydroxymethyl-7,8-dihydropterin diphosphate => Dihydropteroate. 6-Hydroxymethyl-7,8-dihydropterin diphosphate + 4-Aminobenzoate <=> Diphosphate + Dihydropteroate (R03067, EC 2.5.1.15). Catalysed by dihydropteroate synthase: APU90_06660.
Dihydropteroate => Dihydrofolate. ATP + Dihydropteroate + L-Glutamate <=> ADP + Orthophosphate + Dihydrofolate (R02237, EC 6.3.2.12, 6.3.2.17). Catalysed by dihydrofolate synthase / folylpolyglutamate synthase: APU90_00395.
7,8-Dihydroneopterin => 7,8-Dihydroxanthopterin. 7,8-Dihydroneopterin + Oxygen <=> 7,8-Dihydroxanthopterin + Formate + Glycolaldehyde (R11037, EC 1.13.11.81). Catalysed by 7,8-dihydroneopterin aldolase/epimerase/oxygenase: APU90_06665.
7,8-Dihydroneopterin <=> 7,8-Dihydromonapterin (R11073, EC 5.1.99.8). Catalysed by 7,8-dihydroneopterin aldolase/epimerase/oxygenase: APU90_06665.
Tetrahydrofolate <=> THF-L-glutamate. ATP + Tetrahydrofolate + L-Glutamate <=> ADP + Orthophosphate + THF-L-glutamate (R00942, EC 6.3.2.17). Catalysed by dihydrofolate synthase / folylpolyglutamate synthase: APU90_00395.
Chorismate => 4-Amino-4-deoxychorismate. Chorismate + L-Glutamine <=> 4-Amino-4-deoxychorismate + L-Glutamate (R01716, EC 2.6.1.85). Catalysed by para-aminobenzoate synthetase component I: APU90_09635; para-aminobenzoate synthetase: APU90_09720.
THF-polyglutamate <=> THF-polyglutamate. ATP + THF-polyglutamate(n) + L-Glutamate <=> ADP + Orthophosphate + THF-polyglutamate(n+1) (R04241, EC 6.3.2.17). Catalysed by dihydrofolate synthase / folylpolyglutamate synthase: APU90_00395.
